Bacterial secretion system - Streptococcus sanguinis
KEGG pathway ssa03070
Organism: Streptococcus sanguinis (Prokaryotes > Bacteria > Bacilli > Streptococcus)
Genes are placed on KEGG's reference pathway by orthology. The organism may not use every step.
Class: Environmental Information Processing > Membrane transport

Genes
  SSA_1101: Multidrug resistance efflux pump/hemolysin secretion transmembrane protein, putative [K11003]
  SSA_1100: Hemolysin exporter, ATPase component, putative [K11004]
  secE (SSA_2208): Preprotein translocase secE component, putative [K03073]
  secG (SSA_1604): Protein-export membrane protein secG, putative [K03075]
  secY2 (SSA_0832): SecY-like protein, putative [K03076]
  secY (SSA_0127): Multispanning membrane protein, translocator of proteins, putative [K03076]
  yajC (SSA_2074): Preprotein translocase subunit YajC, putative [K03210]
  yidC (SSA_1792): Preprotein translocase subunit YidC, putative [K03217]
  SSA_2139: Membrane protein (preprotein translocase) oxaA 1 precursor, putative [K03217]
  secA2 (SSA_0836): SecA-like protein, putative [K03070; EC 7.4.2.8]
  secA (SSA_0543): SecA, putative [K03070; EC 7.4.2.8]
  ftsY (SSA_1557): SRPR, signal recognition particle-docking protein, putative [K03110]
  ffh (SSA_1167): SRP54, signal recognition particle GTPase protein, putative [K03106; EC 3.6.5.4]
  tatA (SSA_1133): TatA, sec-independent protein secretion pathway component, putative [K03116]
  tatC (SSA_1132): TatC, sec-independent protein translocase, putative [K03118]
